# C5-Branched dibasic acid metabolism - Ruminococcus gauvreauii
KEGG pathway rgv00660
Organism: Ruminococcus gauvreauii (Prokaryotes > Bacteria > Clostridia > Ruminococcus)
Projected from a reference pathway through KEGG orthologs, so not all of it need apply to this organism.
Class: Metabolism > Carbohydrate metabolism

Isoleucine biosynthesis, pyruvate => 2-oxobutanoate (module M00535, partly present)
1) Pyruvate => (R)-2-Methylmalate. Reaction R07399. No gene is listed for this step.
2) (R)-2-Methylmalate <=> 2-Methylmaleate. (R)-2-Methylmalate <=> 2-Methylmaleate + H2O (R03896, EC 4.2.1.35). Catalysed by 3-isopropylmalate/(R)-2-methylmalate dehydratase large subunit: leuC (NQ502_18490); 3-isopropylmalate/(R)-2-methylmalate dehydratase small subunit: leuD (NQ502_18495).
3) 2-Methylmaleate <=> D-erythro-3-Methylmalate. 2-Methylmaleate + H2O <=> D-erythro-3-Methylmalate (R03898, EC 4.2.1.35). Catalysed by 3-isopropylmalate/(R)-2-methylmalate dehydratase large subunit: leuC; 3-isopropylmalate/(R)-2-methylmalate dehydratase small subunit: leuD.
4) D-erythro-3-Methylmalate <=> 2-Oxobutanoate. 2-Oxobutanoate + CO2 + NADH + H+ <=> D-erythro-3-Methylmalate + NAD+ (R00994, EC 1.1.1.85). Catalysed by 3-isopropylmalate dehydrogenase: leuB (NQ502_18050).

Further reactions
Pyruvate => (S)-2-Acetolactate. (S)-2-Acetolactate + CO2 <=> 2 Pyruvate (R00226, EC 2.2.1.6). Catalysed by acetolactate synthase I/II/III large subunit: ilvB (NQ502_00975), NQ502_07970, ilvB (NQ502_18060); acetolactate synthase I/III small subunit: ilvN (NQ502_18455).

Compounds on the reference map, across all species
Pyruvate; Acetyl-CoA; L-Glutamate; 2-Oxoglutarate; Acetate; Glyoxylate; Propanoyl-CoA; 2-Oxobutanoate; cis-Aconitate; Itaconate; Itaconyl-CoA; 4-Methylene-L-glutamate; (R)-Acetoin; (3S)-Citramalyl-CoA; 4-Methylene-L-glutamine; Mesaconate; 2-Methylmaleate; trans-Aconitate; (R)-2-Methylmalate; (S)-2-Methylmalate; 2-Hydroxyglutarate; Propanoyl phosphate; L-threo-3-Methylaspartate; (S)-2-Acetolactate; L-erythro-3-Methylmalyl-CoA; 2-Methylfumaryl-CoA; L-threo-3-Methylmalate; Methyloxaloacetate; D-threo-3-Methylmalate; D-erythro-3-Methylmalate; Parapyruvate; 4-Hydroxy-4-methylglutamate; 4-Methylene-2-oxoglutarate; 4-Methyl-L-glutamate; 2-Hydroxyparaconate

Related pathways
Glycolysis / Gluconeogenesis; Citrate cycle (TCA cycle); Alanine, aspartate and glutamate metabolism; Valine, leucine and isoleucine biosynthesis; Pyruvate metabolism; Propanoate metabolism; Nicotinate and nicotinamide metabolism
